Organism: SAR202 cluster bacterium JH1073, genome GCA_029593915.1 (Chloroflexota); 3 of 7 orthologous groups of one pathway present.

- Dcd, dCTP deaminase (COG0717; EC 3.5.4.13): GKO48_08660 (WFG39687.1, 193 aa)
- ThyX, Thymidylate synthase, FAD-dependent (COG1351; EC 2.1.1.148): GKO48_05400 (WFG39075.1, 538 aa)
- Tmk, Thymidylate kinase (COG0125; EC 2.7.4.9): GKO48_09560 (WFG39853.1, 142 aa), GKO48_11175 (WFG40156.1, 254 aa)
Not found in this genome: NrdD (COG1328), Dut (COG0756), Dut2 (COG4508), ThyA (COG0207)

Pathway or system: Thymidylate biosynthesis.
